Lysine biosynthesis II

Organism: Oryza rufipogon
Source: Plant Reactome R-ORU-1119283; GO: obsolete L-lysine biosynthetic process via diaminopimelate and L-2-acetamido-6-oxoheptanedioate (GO:0033360)

Inferred computationally, by protein orthology, from the curated rice pathway; names of forms and residue numbers follow that pathway's proteins.

Parent pathway: Amino acid biosynthesis

Steps, following the curated links (steps without a link are placed after those that make their inputs):

(1) aspartate kinase
Equation: L-Asp + ATP => L-aspartyl-4-phosphate + ADP
Compartment: cytosol
Catalyst: aspartate kinase, aspartate kinase activity (EC 2.7.2.4)
Where:
  L-Asp = L-aspartate(1-)
  L-aspartyl-4-phosphate = 4-phospho-L-aspartic acid
  aspartate kinase = any of ORUFI03G42850, ORUFI08G12780, ORUFI01G46000, ORUFI07G11180, ORUFI09G04790
Next: step 2
Leads on, in another pathway, to: aspartate-semialdehyde dehydrogenase plastidic (in Lysine biosynthesis VI)

(2) aspartate-semialdehyde dehydrogenase
Equation: L-aspartyl-4-phosphate + NADPH + H+ => L-aspartate-semialdehyde + NADP+ + Pi
Compartment: cytosol
Catalyst: aspartate-semialdehyde dehydrogenase, aspartate-semialdehyde dehydrogenase (NADP+) activity (EC 1.2.1.11)
Where:
  L-aspartate-semialdehyde = L-aspartic 4-semialdehyde
  aspartate-semialdehyde dehydrogenase = any of ORUFI03G27080, ORUFI03G36420, ORUFI10G15220
Next: step 3
Leads on, in another pathway, to: homoserine dehydrogenase (in Homoserine biosynthesis)

(3) dihydrodipicolinate synthase
Equation: L-aspartate-semialdehyde + PYR => L-2,3-dihydrodipicolinate + 2 H2O
Compartment: cytosol
Catalyst: dihydrodipicolinate synthase, 4-hydroxy-tetrahydrodipicolinate synthase activity (EC 4.3.3.7)
Where:
  PYR = pyruvate
  L-2,3-dihydrodipicolinate = (S)-2,3-dihydrodipicolinic acid
  dihydrodipicolinate synthase = any of ORUFI04G24090, ORUFI04G06250
Next: step 4
Leads on, in another pathway, to: dihydrodipicolinate reductase plastidic (in Lysine biosynthesis VI)

(4) dihydrodipicolinate reductase
Equation: L-2,3-dihydrodipicolinate + NAD(P)H + H+ => tetrahydrodipicolinate + NAD(P)+
Compartment: cytosol
Catalyst: dihydrodipicolinate reductase, 4-hydroxy-tetrahydrodipicolinate reductase activity (EC 1.17.1.8)
Where:
  NAD(P)H = any of NADH, NADPH
  tetrahydrodipicolinate = (S)-2,3,4,5-tetrahydrodipicolinate(2-)
  NAD(P)+ = any of NAD+, NADP+
  dihydrodipicolinate reductase = any of ORUFI03G01100, ORUFI03G27080, ORUFI02G15460, ORUFI08G25620, ORUFI04G18110, ORUFI02G24450, ORUFI06G25820, ORUFI03G10540, ORUFI02G05570, ORUFI10G15220, ORUFI03G01210, ORUFI08G01850
Leads on, in another pathway, to: diaminopimelate aminotransferase plastidic (in Lysine biosynthesis VI)

(5) diaminopimelate decarboxylase
Equation: meso-diaminopimelate => CO2 + L-Lys
Compartment: cytosol
Catalyst: ORUFI02G15630, diaminopimelate decarboxylase activity (EC 4.1.1.20)
Where:
  meso-diaminopimelate = meso-2,6-diaminopimelic acid
  L-Lys = L-lysinium(1+)

Participating genes (21): ORUFI01G46000, ORUFI02G05570, ORUFI02G15460, ORUFI02G15630, ORUFI02G24450, ORUFI03G01100, ORUFI03G01210, ORUFI03G10540, ORUFI03G27080, ORUFI03G36420, ORUFI03G42850, ORUFI04G06250, ORUFI04G18110, ORUFI04G24090, ORUFI06G25820, ORUFI07G11180, ORUFI08G01850, ORUFI08G12780, ORUFI08G25620, ORUFI09G04790, ORUFI10G15220